Polypeptide chain elongation in Porcisia hertigi

Class: Protein biosynthesis. Proteins placed by automatic annotation (unreviewed entries).

Other members. Genes: JKF63_00053 (A0A836L0Q3)
